Protein export - Flavobacterium acetivorans
KEGG pathway fav03060
Organism: Flavobacterium acetivorans (Prokaryotes > Bacteria > Bacteroidota > Flavobacterium)
The steps and any description are KEGG's general ones. This genome's genes are matched to them by orthology.
Only part of this genome's gene assignments is listed here.
Class: Genetic Information Processing > Folding, sorting and degradation

## Genes
* ffs (LNP19_10255): signal recognition particle 4.5S RNA [K01983]
* secA (LNP19_08060): preprotein translocase subunit SecA [K03070; EC 7.4.2.8]
* secE (LNP19_07445): preprotein translocase subunit SecE [K03073]
* secG (LNP19_07000): preprotein translocase subunit SecG [K03075]
* secY (LNP19_01825): preprotein translocase subunit SecY [K03076]
* lepB (LNP19_00830): signal peptidase I [K03100; EC 3.4.21.89]
* ffh (LNP19_00985): signal recognition particle subunit SRP54 [K03106; EC 3.6.5.4]
* ftsY (LNP19_08185): fused signal recognition particle receptor [K03110]
* tatC (LNP19_01270): sec-independent protein translocase protein TatC [K03118]
* yajC (LNP19_07985): preprotein translocase subunit YajC [K03210]
* yidC (LNP19_14835): YidC/Oxa1 family membrane protein insertase [K03217]
* secDF (LNP19_15160): SecD/SecF fusion protein [K12257]
